A KEGG organism pathway
Organism: Montipora foliosa (Eukaryotes > Animals > other Eumetazoa > Cnidarians)
Derived from the reference map by orthology, which does not show that the pathway is active here.
Only part of this genome's gene assignments is listed here.

## Genes
* 137992006: cyclin-dependent kinase 7 [K02202; EC 2.7.11.22, 2.7.11.23]
* 137983747: DNA polymerase epsilon subunit 1 [K02324; EC 2.7.7.7]
* 137993196: DNA polymerase epsilon subunit 3 [K02326; EC 2.7.7.7]
* 137969930: DNA polymerase delta subunit 1 [K02327; EC 2.7.7.7]
* 137992060: DNA-directed RNA polymerase II subunit RPB11 [K03008]
* 138007333: DNA-directed RNA polymerase II subunit RPB2 [K03010; EC 2.7.7.6]
* 137974961: DNA-directed RNA polymerase II subunit RPB3 [K03011]
* 137995590: DNA-directed RNA polymerase II subunit RPB4 [K03012]
* 137972547: DNA-directed RNA polymerases I, II, and III subunit RPABC1 [K03013]
* 137974330: DNA-directed RNA polymerases I, II, and III subunit RPABC2 [K03014]
* 137979729: DNA-directed RNA polymerase II subunit RPB7 [K03015]
* 137982210: DNA-directed RNA polymerases I, II, and III subunit RPABC3 [K03016]
* 137970184: transcription initiation factor TFIIH subunit 1 [K03141]
* 137992960: transcription initiation factor TFIIH subunit 2 [K03142]
* 137974896: transcription initiation factor TFIIH subunit 3 [K03143]
* 137993151: transcription initiation factor TFIIH subunit 4 [K03144]
* 137982082: DNA polymerase delta subunit 3 [K03504]
* 137974894: DNA polymerase delta subunit 4 [K03505]
* 137973697: DNA polymerase epsilon subunit 4 [K03506; EC 2.7.7.7]
* 137998916: E3 ubiquitin-protein ligase RBX1 [K03868; EC 2.3.2.32]
* 138001202: proliferating cell nuclear antigen [K04802]
* 138008261: cyclin H [K06634]
* 137975019: replication factor A1 [K07466]
* 137997022: DNA excision repair protein ERCC-8 [K10570]
* 137982452: cullin 4 [K10609]
* 137972045: DNA damage-binding protein 1 [K10610]
* 137975830: replication factor A2 [K10739]
* 137967911: replication factor A3 [K10740]
* 137970543: DNA ligase 1 [K10747; EC 6.5.1.1, 6.5.1.6, 6.5.1.7]
* 138004096: replication factor C subunit 1 [K10754]
* 137983733: replication factor C subunit 4-like [K10755]
* 137999066: replication factor C subunit 3-like [K10756]
* 138010833: xeroderma pigmentosum group C-complementing protein [K10838]
* 137973090: UV excision repair protein RAD23 [K10839]
* 137971939: DNA excision repair protein ERCC-6 [K10841]
* 137980176: CDK-activating kinase assembly factor MAT1 [K10842]
* 137968017: DNA excision repair protein ERCC-3 [K10843; EC 5.6.2.4]
* 137980507: DNA excision repair protein ERCC-2 [K10844; EC 5.6.2.3]
* 137992029: DNA-repair protein complementing XP-A cells [K10847]
* 137973534: DNA excision repair protein ERCC-4 [K10848; EC 3.1.-.-]
* 137969364: DNA excision repair protein ERCC-1 [K10849]

Name of this pathway: Nucleotide excision repair - Montipora foliosa
KEGG pathway mfoo03420
Class: Genetic Information Processing > Replication and repair
